Protoporphyrin-IX biosynthesis in Aeromicrobium erythreum

Class: Porphyrin-containing compound metabolism. Proteins placed by automatic annotation (unreviewed entries).

Sub-pathway: 5-aminolevulinate from L-glutamyl-tRNA(Glu)
Step 1 of 2: glutamyl-tRNA reductase (EC 1.2.1.70). Genes: hemA (AERYTH_03120, A0A0U4B7B7)
  (S)-4-amino-5-oxopentanoate + tRNA(Glu) + NADP(+) = L-glutamyl-tRNA(Glu) + NADPH + H(+) [RHEA:12344]
Step 2 of 2: glutamate-1-semialdehyde 2,1-aminomutase (EC 5.4.3.8). Genes: hemL (AERYTH_03150, A0A0U4B6W9)
  (S)-4-amino-5-oxopentanoate = 5-aminolevulinate [RHEA:14265]

Sub-pathway: coproporphyrinogen-III from 5-aminolevulinate
Step 1 of 4: porphobilinogen synthase (EC 4.2.1.24). Genes: AERYTH_03135 (A0A0U3TDY8)
  2 5-aminolevulinate = porphobilinogen + 2 H2O + H(+) [RHEA:24064]
Step 4 of 4: uroporphyrinogen decarboxylase (EC 4.1.1.37). Genes: hemE (AERYTH_10100, A0A0U3KJN4)
  uroporphyrinogen III + 4 H(+) = coproporphyrinogen III + 4 CO2 [RHEA:19865]
